Coenzyme A biosynthesis in Kribbella capetownensis

Class: Cofactor biosynthesis. Proteins placed by automatic annotation (unreviewed entries).

Sub-pathway: CoA from (R)-pantothenate
Step 1 of 5: pantothenate kinase (EC 2.7.1.33). Genes: coaA (E0H75_40095, A0A4R0J2A8), coaX (E0H75_08195, A0A4R0K139)
  (R)-pantothenate + ATP = (R)-4'-phosphopantothenate + ADP + H(+) [RHEA:16373]
Step 3 of 5: phosphopantothenoylcysteine decarboxylase (EC 4.1.1.36); phosphopantothenate--cysteine ligase (CTP) (EC 6.3.2.5). Genes: coaBC (E0H75_18885, A0A4R0JRJ2)
  N-[(R)-4-phosphopantothenoyl]-L-cysteine + H(+) = (R)-4'-phosphopantetheine + CO2 [RHEA:16793]
  (R)-4'-phosphopantothenate + L-cysteine + CTP = N-[(R)-4-phosphopantothenoyl]-L-cysteine + CMP + diphosphate + H(+) [RHEA:19397]
Step 4 of 5: pantetheine-phosphate adenylyltransferase (EC 2.7.7.3). Genes: coaD (E0H75_33750, A0A4R0JIN6)
  (R)-4'-phosphopantetheine + ATP + H(+) = 3'-dephospho-CoA + diphosphate [RHEA:19801]
Step 5 of 5: dephospho-CoA kinase (EC 2.7.1.24). Genes: coaE (E0H75_16335, A0A4V2M825)
  3'-dephospho-CoA + ATP = ADP + CoA + H(+) [RHEA:18245]
